Selenocysteinyl-tRNA(Sec) biosynthesis in Dialister invisus DSM 15470

Class: Aminoacyl-tRNA biosynthesis. Proteins placed by automatic annotation (unreviewed entries).

Sub-pathway: L-seryl-tRNA(Sec) from L-serine and tRNA(Sec)
Step 1 of 1: serine--tRNA ligase (EC 6.1.1.11). Genes: serS (GCWU000321_00462, C9LLT1)
  tRNA(Ser) + L-serine + ATP = L-seryl-tRNA(Ser) + AMP + diphosphate + H(+) [RHEA:12292]
  tRNA(Sec) + L-serine + ATP = L-seryl-tRNA(Sec) + AMP + diphosphate + H(+) [RHEA:42580]
